Pathway: Folate biosynthesis - Streptomyces nigra
KEGG pathway snz00790
Organism: Streptomyces nigra (Prokaryotes > Bacteria > Actinomycetota > Streptomyces)
Derived from the reference map by orthology, which does not show that the pathway is active here.
Only part of this genome's gene assignments is listed here.
Class: Metabolism > Metabolism of cofactors and vitamins

Tetrahydrofolate biosynthesis, GTP => THF (module M00126, partly present):
(1) GTP => Formamidopyrimidine nucleoside triphosphate. GTP + H2O <=> Formamidopyrimidine nucleoside triphosphate (R00428, EC 3.5.4.16). Catalysed by GTP cyclohydrolase IA: folE (DC008_19385).
(2) Formamidopyrimidine nucleoside triphosphate => 2,5-Diaminopyrimidine nucleoside triphosphate. Formamidopyrimidine nucleoside triphosphate + H2O <=> 2,5-Diaminopyrimidine nucleoside triphosphate + Formate (R05046, EC 3.5.4.16). Catalysed by GTP cyclohydrolase IA: folE.
(3) 2,5-Diaminopyrimidine nucleoside triphosphate <=> 2,5-Diamino-6-(5'-triphosphoryl-3',4'-trihydroxy-2'-oxopentyl)-amino-4-oxopyrimidine (R05048, EC 3.5.4.16). Catalysed by GTP cyclohydrolase IA: folE.
(4) 2,5-Diamino-6-(5'-triphosphoryl-3',4'-trihydroxy-2'-oxopentyl)-amino-4-oxopyrimidine => 7,8-Dihydroneopterin 3'-triphosphate. 7,8-Dihydroneopterin 3'-triphosphate + H2O <=> 2,5-Diamino-6-(5'-triphosphoryl-3',4'-trihydroxy-2'-oxopentyl)-amino-4-oxopyrimidine (R04639, EC 3.5.4.16). Catalysed by GTP cyclohydrolase IA: folE.
(5) 7,8-Dihydroneopterin 3'-triphosphate => Dihydroneopterin phosphate. Reaction R04638.
(6) Dihydroneopterin phosphate => 7,8-Dihydroneopterin. Reaction R04621.
- Alternative to steps 5-6: 7,8-Dihydroneopterin 3'-triphosphate => 7,8-Dihydroneopterin. 7,8-Dihydroneopterin 3'-triphosphate + 3 H2O <=> 7,8-Dihydroneopterin + 3 Orthophosphate (R04620, EC 3.1.3.1). Catalysed by alkaline phosphatase D: DC008_04535, DC008_08700, DC008_09710, DC008_11180.
(7) 7,8-Dihydroneopterin => 6-(Hydroxymethyl)-7,8-dihydropterin. 7,8-Dihydroneopterin <=> Glycolaldehyde + 6-(Hydroxymethyl)-7,8-dihydropterin (R03504, EC 4.1.2.25). Catalysed by 7,8-dihydroneopterin aldolase/epimerase/oxygenase: folB (DC008_19400).
(8) 6-(Hydroxymethyl)-7,8-dihydropterin => 6-Hydroxymethyl-7,8-dihydropterin diphosphate. ATP + 6-(Hydroxymethyl)-7,8-dihydropterin <=> AMP + 6-Hydroxymethyl-7,8-dihydropterin diphosphate (R03503, EC 2.7.6.3). Catalysed by 2-amino-4-hydroxy-6-hydroxymethyldihydropteridine diphosphokinase: folK (DC008_19395).
(9) From the product of step 7: 6-(Hydroxymethyl)-7,8-dihydropterin => Dihydropteroate. 6-(Hydroxymethyl)-7,8-dihydropterin + 4-Aminobenzoate <=> Dihydropteroate + H2O (R03066, EC 2.5.1.15). Catalysed by dihydropteroate synthase: folP (DC008_19410).
(10) From the product of step 8: 6-Hydroxymethyl-7,8-dihydropterin diphosphate => Dihydropteroate. 6-Hydroxymethyl-7,8-dihydropterin diphosphate + 4-Aminobenzoate <=> Diphosphate + Dihydropteroate (R03067, EC 2.5.1.15). Catalysed by dihydropteroate synthase: folP.
(11) Dihydropteroate => Dihydrofolate. ATP + Dihydropteroate + L-Glutamate <=> ADP + Orthophosphate + Dihydrofolate (R02237, EC 6.3.2.12, 6.3.2.17). Catalysed by dihydrofolate synthase / folylpolyglutamate synthase: DC008_11290.
(12) Dihydrofolate <=> Tetrahydrofolate. Reaction R00936 or R00939.

Molybdenum cofactor biosynthesis, GTP => molybdenum cofactor (module M00880, partly present):
(1) GTP => (8S)-3',8-Cyclo-7,8-dihydroguanosine 5'-triphosphate. GTP + S-Adenosyl-L-methionine + Reduced acceptor <=> (8S)-3',8-Cyclo-7,8-dihydroguanosine 5'-triphosphate + 5'-Deoxyadenosine + L-Methionine + Acceptor (R09394, EC 4.1.99.22). Catalysed by GTP 3',8-cyclase: DC008_07310.
(2) (8S)-3',8-Cyclo-7,8-dihydroguanosine 5'-triphosphate => Precursor Z. (8S)-3',8-Cyclo-7,8-dihydroguanosine 5'-triphosphate + H2O <=> Precursor Z + Diphosphate (R11372, EC 4.6.1.17). Catalysed by cyclic pyranopterin monophosphate synthase: moaC (DC008_14460).
(3) Precursor Z => Molybdopterin. Precursor Z + 2 Thiocarboxy-[sulfur-carrier protein] <=> Molybdopterin + 2 Sulfur-carrier protein (R09395, EC 2.8.1.12). Catalysed by molybdopterin synthase catalytic subunit: DC008_23085.
(4) Molybdopterin => Adenylated molybdopterin. Reaction R09726.
(5) Adenylated molybdopterin => Molybdoenzyme molybdenum cofactor. Adenylated molybdopterin + Molybdate <=> Molybdoenzyme molybdenum cofactor + AMP + H2O (R09735, EC 2.10.1.1). Catalysed by molybdopterin molybdotransferase: DC008_14465, DC008_17830.

Further reactions:
- GTP => 2,5-Diamino-6-(5-phospho-D-ribosylamino)pyrimidin-4(3H)-one. GTP + 4 H2O <=> Formate + 2,5-Diamino-6-(5-phospho-D-ribosylamino)pyrimidin-4(3H)-one + 2 Orthophosphate (R00425, EC 3.5.4.25). Catalysed by GTP cyclohydrolase II: DC008_16325, ribA (DC008_29065); 3,4-dihydroxy 2-butanone 4-phosphate synthase / GTP cyclohydrolase II: DC008_05265.
- 7,8-Dihydroneopterin => 7,8-Dihydroxanthopterin. 7,8-Dihydroneopterin + Oxygen <=> 7,8-Dihydroxanthopterin + Formate + Glycolaldehyde (R11037, EC 1.13.11.81). Catalysed by 7,8-dihydroneopterin aldolase/epimerase/oxygenase: folB.
- 7,8-Dihydroneopterin <=> 7,8-Dihydromonapterin (R11073, EC 5.1.99.8). Catalysed by 7,8-dihydroneopterin aldolase/epimerase/oxygenase: folB.
- Tetrahydrofolate <=> THF-L-glutamate. ATP + Tetrahydrofolate + L-Glutamate <=> ADP + Orthophosphate + THF-L-glutamate (R00942, EC 6.3.2.17). Catalysed by dihydrofolate synthase / folylpolyglutamate synthase: DC008_11290.
- 6-Pyruvoyltetrahydropterin => 6-Lactoyl-5,6,7,8-tetrahydropterin. 6-Lactoyl-5,6,7,8-tetrahydropterin + NADP+ <=> 6-Pyruvoyltetrahydropterin + NADPH + H+ (R04285, EC 1.1.1.184). Catalysed by carbonyl reductase 1: DC008_34805.
- 4a-Hydroxytetrahydrobiopterin => Dihydrobiopterin. 4a-Hydroxytetrahydrobiopterin <=> Dihydrobiopterin + H2O (R04734, EC 4.2.1.96). Catalysed by 4a-hydroxytetrahydrobiopterin dehydratase: DC008_28705.
- Sepiapterin => 7,8-Dihydrobiopterin. 7,8-Dihydrobiopterin + NADP+ <=> Sepiapterin + NADPH + H+ (R02975, EC 1.1.1.184). Catalysed by carbonyl reductase 1: DC008_34805.
- Chorismate => 4-Amino-4-deoxychorismate. Chorismate + L-Glutamine <=> 4-Amino-4-deoxychorismate + L-Glutamate (R01716, EC 2.6.1.85). Catalysed by para-aminobenzoate synthetase component II: DC008_17690; para-aminobenzoate synthetase component I: DC008_05735.
- THF-polyglutamate <=> THF-polyglutamate. ATP + THF-polyglutamate(n) + L-Glutamate <=> ADP + Orthophosphate + THF-polyglutamate(n+1) (R04241, EC 6.3.2.17). Catalysed by dihydrofolate synthase / folylpolyglutamate synthase: DC008_11290.
